Starch and sucrose metabolism - Mycobacterium gallinarum
KEGG pathway mgau00500
Organism: Mycobacterium gallinarum (Prokaryotes > Bacteria > Actinomycetota > Mycobacterium)
The steps and any description are KEGG's general ones. This genome's genes are matched to them by orthology.
Class: Metabolism > Carbohydrate metabolism

## Glycogen biosynthesis, glucose-1P => glycogen/starch (module M00854, complete in this genome)
1) D-Glucose 1-phosphate => UDP-glucose. UTP + D-Glucose 1-phosphate <=> Diphosphate + UDP-glucose (R00289, EC 2.7.7.9). Catalysed by UTP--glucose-1-phosphate uridylyltransferase: MGALJ_33730.
2) UDP-glucose => Amylose. UDP-glucose + Amylose <=> UDP + Amylose (R00292, EC 2.4.1.11). Catalysed by glycogen synthase: MGALJ_05330.
3) From the substrate of step 1: D-Glucose 1-phosphate => ADP-glucose. ATP + D-Glucose 1-phosphate <=> Diphosphate + ADP-glucose (R00948, EC 2.7.7.27). Catalysed by glucose-1-phosphate adenylyltransferase: glgC (MGALJ_28580).
4) ADP-glucose => Amylose. Reaction R02421. No gene is listed for this step.
5) Amylose <=> Starch (R02110, EC 2.4.1.18). Catalysed by 1,4-alpha-glucan branching enzyme: glgB (MGALJ_26980); 1,4-alpha-glucan branching enzyme: MGALJ_05340.

## Trehalose biosynthesis, D-glucose-1P => trehalose (module M00565, partly present)
1) D-Glucose 1-phosphate => ADP-glucose. Reaction R00948 (glgC), as in step 3 of module M00854.
2) ADP-glucose => Amylose. Reaction R02421. No gene is listed for this step.
3) Amylose => Starch. Reaction R02110 (glgB, MGALJ_05340), as in step 5 of module M00854.
4) Starch => Maltodextrin. Starch + n H2O <=> (n+1) Maltodextrin (R11261, EC 3.2.1.68). Catalysed by isoamylase: glgX_1 (MGALJ_12920), glgX_2 (MGALJ_44180).
5) Maltodextrin <=> 1-alpha-D-[(1->4)-alpha-D-Glucosyl](n-1)-alpha-D-glucopyranoside (R01824, EC 5.4.99.15). Catalysed by (1->4)-alpha-D-glucan 1-alpha-D-glucosylmutase: treY (MGALJ_12910).
6) 1-alpha-D-[(1->4)-alpha-D-Glucosyl](n-1)-alpha-D-glucopyranoside => alpha,alpha-Trehalose. 1-alpha-D-[(1->4)-alpha-D-Glucosyl](n-1)-alpha-D-glucopyranoside + H2O <=> alpha,alpha-Trehalose + Maltodextrin (R11256, EC 3.2.1.141). Catalysed by maltooligosyltrehalose trehalohydrolase: treZ (MGALJ_12900).

## Glycogen degradation, glycogen => glucose-6P (module M00855, partly present)
1) Starch => D-Glucose 1-phosphate. Starch + Orthophosphate <=> Amylose + D-Glucose 1-phosphate (R02111, EC 2.4.1.1). Catalysed by glycogen phosphorylase: MGALJ_26950; 4-alpha-glucanotransferase: malQ (MGALJ_17660).
2) D-Glucose 1-phosphate <=> D-Glucose 6-phosphate (R08639, EC 5.4.2.2). Catalysed by phosphoglucomutase: pgm (MGALJ_03700).

## Further reactions
  D-Glucose => D-Glucose 6-phosphate. ATP + D-Glucose <=> ADP + D-Glucose 6-phosphate (R00299, EC 2.7.1.2). Catalysed by glucokinase: MGALJ_54280.
  alpha,alpha-Trehalose => D-Glucose. alpha,alpha-Trehalose + H2O <=> 2 D-Glucose (R00010, EC 3.2.1.28). Catalysed by alpha,alpha-trehalase: MGALJ_01670; alpha,alpha-trehalase: MGALJ_22600.
  D-Glucose 6-phosphate <=> D-Fructose 6-phosphate (R00771, EC 5.3.1.9). Catalysed by glucose-6-phosphate isomerase: pgi (MGALJ_34140).
  UDP-glucose + D-Glucose 6-phosphate => alpha,alpha'-Trehalose 6-phosphate. UDP-glucose + alpha-D-Glucose 6-phosphate <=> UDP + alpha,alpha'-Trehalose 6-phosphate (R02737, EC 2.4.1.15). Catalysed by trehalose 6-phosphate synthase: otsA (MGALJ_37500).
  alpha,alpha'-Trehalose 6-phosphate => alpha,alpha-Trehalose. alpha,alpha'-Trehalose 6-phosphate + H2O <=> alpha,alpha-Trehalose + Orthophosphate (R02778, EC 3.1.3.12). Catalysed by trehalose 6-phosphate phosphatase: otsB (MGALJ_38630).
  alpha,alpha-Trehalose => alpha,alpha'-Trehalose 6-phosphate. alpha,alpha-Trehalose + Protein N(pi)-phospho-L-histidine <=> alpha,alpha'-Trehalose 6-phosphate + Protein histidine (R02780, EC 2.7.1.201). Catalysed by sugar PTS system EIIA component: MGALJ_03500.
  D-Glucose 1-phosphate + ADP-glucose => alpha-Maltose 1-phosphate. ADP-glucose + D-Glucose 1-phosphate <=> ADP + alpha-Maltose 1-phosphate (R11530, EC 2.4.1.342). Catalysed by alpha-maltose-1-phosphate synthase: MGALJ_28590.
  alpha-Maltose 1-phosphate => Amylose. alpha-Maltose 1-phosphate + Amylose(n) <=> Orthophosphate + Amylose(n+2) (R09994, EC 2.4.99.16). Catalysed by starch synthase (maltosyl-transferring): glgE (MGALJ_26970).
  Cellobiose => D-Glucose. Cellobiose + H2O <=> 2 D-Glucose (R00306, EC 3.2.1.21). Catalysed by beta-glucosidase: MGALJ_40670.
  Cellulose => Cellodextrin. Cellulose + H2O <=> Cellulose + Cellodextrin (R11307, EC 3.2.1.4). Catalysed by endoglucanase: celA1 (MGALJ_03960).
  Cellodextrin => Cellobiose + D-Glucose. Cellodextrin + (n-2) H2O <=> (n-2) D-Glucose + Cellobiose (R02887, EC 3.2.1.21). Catalysed by beta-glucosidase: MGALJ_40670.
  Cellodextrin <=> Cellobiose (R11308, EC 3.2.1.4). Catalysed by endoglucanase: celA1.
  Starch <=> Dextrin + Maltose (R02112, EC 3.2.1.1, 3.2.1.133). Catalysed by cyclomaltodextrinase / maltogenic alpha-amylase / neopullulanase: MGALJ_16800; maltose alpha-D-glucosyltransferase / alpha-amylase: treS (MGALJ_44090).
  Maltose => D-Glucose. Maltose + H2O <=> 2 D-Glucose (R00028, EC 3.2.1.20). Catalysed by alpha-glucosidase: MGALJ_24420.
  Maltose <=> alpha,alpha-Trehalose (R01557, EC 5.4.99.16). Catalysed by maltose alpha-D-glucosyltransferase / alpha-amylase: treS.
  Maltose => Maltose 6'-phosphate. Protein N(pi)-phospho-L-histidine + Maltose <=> Protein histidine + Maltose 6'-phosphate (R04111, EC 2.7.1.208). Catalysed by sugar PTS system EIIA component: MGALJ_03500.
  Maltose => D-Glucose + Amylose. Amylose + n D-Glucose <=> n Maltose (R05196, EC 2.4.1.25). Catalysed by 4-alpha-glucanotransferase: malQ.
  Maltose => alpha-Maltose 1-phosphate. ATP + Maltose <=> ADP + alpha-Maltose 1-phosphate (R09945, EC 2.7.1.175). Catalysed by maltokinase: mak (MGALJ_44100).
  Dextrin => D-Glucose. Dextrin + H2O <=> D-Glucose + Dextrin (R01791, EC 3.2.1.10). Catalysed by oligo-1,6-glucosidase: malL (MGALJ_37370).
  Cyclomaltodextrin => Maltodextrin. Cyclomaltodextrin + H2O <=> Maltodextrin (R03122, EC 3.2.1.54). Catalysed by cyclomaltodextrinase / maltogenic alpha-amylase / neopullulanase: MGALJ_16800.
  Maltodextrin => Maltose. Maltodextrin + H2O <=> Maltose (R11262, EC 3.2.1.1, 3.2.1.133). Catalysed by cyclomaltodextrinase / maltogenic alpha-amylase / neopullulanase: MGALJ_16800; maltose alpha-D-glucosyltransferase / alpha-amylase: treS.
  Sucrose => D-Glucose + D-Fructose. Sucrose + H2O <=> D-Fructose + D-Glucose (R00801, EC 3.2.1.10, 3.2.1.20). Catalysed by oligo-1,6-glucosidase: malL; alpha-glucosidase: MGALJ_24420.
  D-Fructose => D-Fructose 6-phosphate. ATP + D-Fructose <=> ADP + D-Fructose 6-phosphate (R00760, EC 2.7.1.4). Catalysed by fructokinase: MGALJ_34410.
  Isomaltose => D-Glucose. Isomaltose + H2O <=> alpha-D-Glucose + D-Glucose (R01718, EC 3.2.1.10). Catalysed by oligo-1,6-glucosidase: malL.
  beta-D-Glucoside => D-Glucose. beta-D-Glucoside + H2O <=> D-Glucose + ROH (R03527, EC 3.2.1.21). Catalysed by beta-glucosidase: MGALJ_40670.

## Modules complete in this genome
  Glycogen biosynthesis, glucose-1P => glycogen/starch (M00854)
